Organism: Labrys KNU-23, genome GCF_008330945.1 (Alphaproteobacteria); 4 of 9 orthologous groups of one pathway present.

- UbiA, 4-hydroxybenzoate polyprenyltransferase (COG0382; EC 2.5.1.39): FZC33_RS15070 (WP_149251798.1, 320 aa)
  an all-trans-polyprenyl diphosphate + 4-hydroxybenzoate = a 4-hydroxy-3-(all-trans-polyprenyl)benzoate + diphosphate
- UbiH, 2-polyprenyl-6-methoxyphenol hydroxylase (COG0654; EC 1.14.13.240): FZC33_RS01855 (WP_246683590.1, 402 aa), FZC33_RS04365 (WP_149249751.1, 419 aa), FZC33_RS04750 (WP_149249820.1, 390 aa), FZC33_RS07115 (WP_149250241.1, 403 aa), FZC33_RS07670 (WP_149250334.1, 585 aa), FZC33_RS09785 (WP_246683762.1, 377 aa), FZC33_RS12750 (WP_187829709.1, 419 aa), FZC33_RS13320 (WP_149255274.1, 504 aa), FZC33_RS13775 (WP_149251571.1, 539 aa), FZC33_RS16870 (WP_149252112.1, 404 aa), FZC33_RS25295 (WP_149253622.1, 457 aa), FZC33_RS27975 (WP_149254108.1, 379 aa), FZC33_RS32330 (WP_149254874.1, 390 aa), FZC33_RS32610 (WP_149254921.1, 507 aa), FZC33_RS34060 (WP_149255178.1, 489 aa)
  a 2-(all-trans-polyprenyl)phenol + NADPH + O2 + H(+) = a 3-(all-trans-polyprenyl)benzene-1,2-diol + NADP(+) + H2O
- AarF, Probable protein kinase of UbiI (COG0661): FZC33_RS18915 (WP_149252473.1, 453 aa), FZC33_RS22750 (WP_149253159.1, 511 aa)
- UbiG, 2-polyprenyl-6-hydroxyphenol methylase (COG2227; EC 2.1.1.222): FZC33_RS01940 (WP_149249314.1, 250 aa), FZC33_RS02000 (WP_149249326.1, 315 aa), FZC33_RS08075 (WP_149250396.1, 201 aa), FZC33_RS10575 (WP_149250998.1, 410 aa), FZC33_RS13945 (WP_246683803.1, 140 aa), FZC33_RS16970 (WP_246683838.1, 246 aa), FZC33_RS18370 (WP_246683924.1, 180 aa), FZC33_RS19360 (WP_149252552.1, 249 aa), FZC33_RS26430 (WP_149253836.1, 230 aa), FZC33_RS34025 (WP_149255172.1, 242 aa)
  a 3-(all-trans-polyprenyl)benzene-1,2-diol + S-adenosyl-L-methionine = a 2-methoxy-6-(all-trans-polyprenyl)phenol + S-adenosyl-L-homocysteine + H(+)
Not found in this genome: UbiC (COG3161), UbiD (COG0043), UbiX (COG0163), COQ7 (COG2941), COQ4 (COG5031)

Pathway or system: Ubiquinone biosynthesis.
